Organism: Rattus norvegicus

Inferred computationally, by protein orthology, from the curated human pathway; names of forms and residue numbers follow that pathway's proteins.

Steps, following the curated links (steps without a link are placed after those that make their inputs):

Reaction 1: SLC11A2 cotransports Fe2+, H+ from extracellular region to cytosol
Reaction: H+ [extracellular region] + Fe2+ [extracellular region] -> Fe2+ [cytosol] + H+ [cytosol]
Catalysed by: Slc11a2 [plasma membrane], iron ion transmembrane transporter activity
References, PMID: 10625641
Follows, from another pathway: Reduction of extracellular Fe3+
Leads to: step 3, step 2

Reaction 2: NRAMP1 transports divalent metal ions across phagosomal membranes of macrophages
Reaction: H+ [phagocytic vesicle lumen] + Divalent metals transported by NRAMP1 [cytosol] -> H+ [cytosol] + Divalent metals transported by NRAMP1 [phagocytic vesicle lumen]
Catalysed by: Slc11a1 [late endosome membrane], metal cation:proton antiporter activity
Where:
  Divalent metals transported by NRAMP1 = any of Zn2+, Fe2+, Mn2+
References, PMID: 7980580, 8537108, 11237855
Follows, from another pathway: SLC39A1-4 transports Zn2+ from extracellular region to cytosol; ZIP6 and ZIP14 mediate zinc influx into cells; ZIP7 mediates zinc efflux from the endoplasmic reticulum; ZIP8 mediates zinc influx into cells

Reaction 3: Ferroportin mediates iron efflux on macrophages
Reaction: Fe2+ [cytosol] -> Fe2+ [extracellular region]
Catalysed by: SLC40A1:CP:6Cu2+ [plasma membrane], iron ion transmembrane transporter activity
Where:
  SLC40A1:CP:6Cu2+ = complex of 6 Cu2+, Slc40a1, CP
References, PMID: 15692071, 19021540

Reaction 4: MagT transporters mediate magnesium uptake into cells
Reaction: Mg2+ [extracellular region] -> Mg2+ [cytosol]
Catalysed by: MagT1/2 [plasma membrane], magnesium ion transmembrane transporter activity
Where:
  MagT1/2 = any of Slc41a1, Slc41a2
References, PMID: 15804357, 16984228

Reaction 5: SLC30A10 transports Mn2+ from cytosol to extracellular region
Reaction: Mn2+ [cytosol] + Ca2+ [extracellular region] -> Ca2+ [cytosol] + Mn2+ [extracellular region]
Catalysed by: Slc30a10 [plasma membrane], manganese ion transmembrane transporter activity
References, PMID: 25319704, 30755481, 22341972, 22341971

Reaction 6: SLC40A1:HEPH:6Cu2+ transports Fe2+ from cytosol to extracellular region
Reaction: Fe2+ [cytosol] -> Fe2+ [extracellular region]
Catalysed by: SLC40A1:HEPH:6Cu2+ [plasma membrane], ferrous iron transmembrane transporter activity
Where:
  SLC40A1:HEPH:6Cu2+ = complex of Slc40a1, HEPH, 6 Cu2+
References, PMID: 15692071, 19452451, 17486601
Leads on, in another pathway, to: Oxidation of Fe2+ by hephaestin

Reaction 7: SLC31A1 transports Cu1+ from extracellular region to cytosol
Reaction: Cu1+ [extracellular region] -> Cu1+ [cytosol]
Catalysed by: Slc31a1 [plasma membrane], copper ion transmembrane transporter activity
Where:
  Cu1+ = copper(1+)
References, PMID: 17211682, 40414313, 11734551, 9207117

Participating genes (sub-pathways included) (40): Adam22, Calm3, Cp, Heph, Slc11a1, Slc11a2, Slc24a1, Slc24a2, Slc24a3, Slc24a4, Slc24a5, Slc30a1, Slc30a10, Slc30a5, Slc30a8, Slc31a1, Slc39a1, Slc39a14, Slc39a2, Slc39a3, Slc39a4, Slc39a6, Slc39a7, Slc39a8, Slc40a1, Slc41a1, Slc41a2, Slc8a1, Slc8a2, Slc8a3, Slc8b1, Slc9a1, Slc9a2, Slc9a3, Slc9a4, Slc9a5, Slc9a6, Slc9a7, Slc9a8, Slc9a9

Pathway: Metal ion SLC transporters
Reactome R-RNO-425410; GO: metal ion transport (GO:0030001)

Part of: SLC-mediated transmembrane transport
Child pathways:
- Zinc transporters
- Sodium/Proton exchangers
- Sodium/Calcium exchangers

References, PMID: 16675045, 19164095, 12845533, 17439925, 16720382, 12836025, 18690016, 16908340, 12748861, 12827356, 17374385, 17215883, 15157936, 14530973, 16825786, 12734757